# Csa18g016240 targets

Organism: Camelina sativa
Source: PlantRegMap
Method: promoter motif matches that lie in conserved elements or pass the FunTFBS conservation filter

Targets with a functional binding site (FunTFBS) (173):
Csa12g009500, Csa14g024710, Csa11g065990, Csa07g066100, Csa03g033270, Csa03g001580, Csa02g054520, Csa11g027840, Csa18g005880, Csa03g002790, Csa03g036460, Csa17g002120, Csa16g007660, Csa03g058790, Csa17g018500, Csa01g008840, Csa20g057570, Csa11g008800, Csa14g017990, Csa09g034040, Csa14g057420, Csa17g091770, Csa09g066210, Csa09g072570, Csa08g018330,
Csa11g101000, Csa13g047420, Csa15g079340, Csa11g030910, Csa04g053630, Csa03g029490, Csa17g043340, Csa06g022380, Csa11g003650, Csa16g042670, Csa16g001600, Csa13g030840, Csa09g010120, Csa14g037690, Csa15g008920, Csa20g024950, Csa11g020670, Csa09g081530, Csa10g031920, Csa07g033540, Csa05g068780, Csa10g033340, Csa16g032920, Csa11g071860, Csa05g020240,
Csa14g030740, Csa18g029830, Csa13g022650, Csa20g030460, Csa08g063340, Csa07g062570, Csa06g021720, Csa11g071480, Csa06g034140, Csa06g021310, Csa18g029820, Csa09g088310, Csa14g032780, Csa19g036160, Csa20g003270, Csa09g087940, Csa09g048590, Csa04g031110, Csa09g009080, Csa11g021150, Csa19g026070, Csa08g012500, Csa03g019350, Csa11g022640, Csa04g047280,
Csa19g054210, Csa17g023670, Csa19g026000, Csa12g003490, Csa01g030190, Csa15g083910, Csa01g010190, Csa12g045530, Csa10g027650, Csa04g066150, Csa11g099410, Csa13g011010, Csa07g053760, Csa19g012790, Csa07g008000, Csa11g065930, Csa05g035680, Csa16g043580, Csa05g079510, Csa19g012900, Csa05g088970, Csa09g062570, Csa04g018340, Csa07g007800, Csa03g030560,
Csa04g044850, Csa17g027310, Csa20g001230, Csa13g047730, Csa20g008170, Csa17g045900, Csa19g009790, Csa07g019710, Csa20g066950, Csa17g062190, Csa09g048580, Csa01g021570, Csa16g040470, Csa01g020560, Csa15g025290, Csa09g090540, Csa01g022070, Csa01g009540, Csa17g072700, Csa14g026620, Csa16g016290, Csa06g038380, Csa20g032640, Csa06g043580, Csa09g077610,
Csa01g041790, Csa19g058300, Csa14g055500, Csa11g055700, Csa12g025670, Csa20g076020, Csa14g037680, Csa09g099380, Csa13g010330, Csa03g033570, Csa17g050470, Csa14g002790, Csa06g030400, Csa18g037340, Csa19g011550, Csa14g042050, Csa05g013420, Csa20g041250, Csa17g009560, Csa09g022490, Csa08g053530, Csa11g101010, Csa18g010780, Csa14g034900, Csa11g003120,
Csa03g033810, Csa07g021980, Csa09g077590, Csa17g002130, Csa05g006770, Csa20g032630, Csa04g038990, Csa08g062480, Csa07g016880, Csa09g086200, Csa06g053330, Csa16g007870, Csa14g002800, Csa20g079560, Csa10g032330, Csa18g002070, Csa17g003700, Csa15g007700, Csa14g001510, Csa04g030610, Csa16g009950, Csa20g038290, Csa09g077600
